Ubiquinone biosynthesis in Aureliella helgolandensis Q31a

Genome GCF_007752135.1 (Planctomycetota); 6 of 9 orthologous groups present.

- UbiA, 4-hydroxybenzoate polyprenyltransferase (COG0382; EC 2.5.1.39): Q31a_RS02085 (WP_197356053.1, 324 aa), Q31a_RS25660 (WP_197355703.1, 334 aa)
  an all-trans-polyprenyl diphosphate + 4-hydroxybenzoate = a 4-hydroxy-3-(all-trans-polyprenyl)benzoate + diphosphate
- UbiD, 3-polyprenyl-4-hydroxybenzoate decarboxylase catalytic subunit (COG0043; EC 4.1.1.98): Q31a_RS07175 (WP_145076044.1, 616 aa)
  a 4-hydroxy-3-(all-trans-polyprenyl)benzoate + H(+) = a 2-(all-trans-polyprenyl)phenol + CO2
- UbiX, 3-polyprenyl-4-hydroxybenzoate decarboxylase partner subunit (COG0163; EC 2.5.1.129): Q31a_RS04025 (WP_145074342.1, 227 aa)
  dimethylallyl phosphate + FMNH2 = prenylated FMNH2 + phosphate
- UbiH, 2-polyprenyl-6-methoxyphenol hydroxylase (COG0654; EC 1.14.13.240): Q31a_RS12980 (WP_145078231.1, 385 aa), Q31a_RS27150 (WP_145085187.1, 389 aa)
  a 2-(all-trans-polyprenyl)phenol + NADPH + O2 + H(+) = a 3-(all-trans-polyprenyl)benzene-1,2-diol + NADP(+) + H2O
- AarF, Probable protein kinase of UbiI (COG0661): Q31a_RS25345 (WP_145084214.1, 573 aa)
- UbiG, 2-polyprenyl-6-hydroxyphenol methylase (COG2227; EC 2.1.1.222): Q31a_RS11920 (WP_145077825.1, 405 aa), Q31a_RS14975 (WP_145079339.1, 238 aa), Q31a_RS19945 (WP_145081866.1, 241 aa), Q31a_RS26360 (WP_231690947.1, 259 aa)
  a 3-(all-trans-polyprenyl)benzene-1,2-diol + S-adenosyl-L-methionine = a 2-methoxy-6-(all-trans-polyprenyl)phenol + S-adenosyl-L-homocysteine + H(+)
Not found in this genome: UbiC (COG3161), COQ7 (COG2941), COQ4 (COG5031)
